Organism: Arabidopsis thaliana
Source: PlantRegMap
Method: promoter scan with the factor's binding motif, no further support

Genes with the motif in their promoter (1109):
4CL3, 5-FCL, AAE15, AAE7, AAR3, ABCB17, ABCG2, ABCG34, ABCG4, ABCG8, ABO3, ACA1, ACYB-2, ADCL, ADF5, AFB5, AGL65, AGO1, AGT, AHA10, AIL7, AIM1, AK-HSDH II, ALDH3H1, ALN,
AMI1, AMP1, AMS, AOX1C, APG8A, APL, ARABIDILLO-2, ARI13, ARO4, ASP2, AT1G01350, AT1G02110, AT1G02740, AT1G02750, AT1G02816, AT1G02890, AT1G03040, AT1G03100, AT1G03710, AT1G03940, AT1G04340, AT1G04350, AT1G04880, AT1G05291, AT1G05562,
AT1G05575, AT1G05577, AT1G06690, AT1G06840, AT1G07025, AT1G07330, AT1G07485, AT1G09890, AT1G09900, AT1G10000, AT1G10310, AT1G10417, AT1G10657, AT1G10850, AT1G11480, AT1G11710, AT1G12211, AT1G12870, AT1G13230, AT1G13608, AT1G14200, AT1G14205, AT1G14450, AT1G14500, AT1G14600,
AT1G14910, AT1G14950, AT1G15680, AT1G16170, AT1G16520, AT1G16850, AT1G16950, AT1G18160, AT1G18745, AT1G18780, AT1G18910, AT1G19240, AT1G19330, AT1G19450, AT1G19650, AT1G20360, AT1G20430, AT1G20800, AT1G20810, AT1G21480, AT1G21800, AT1G22160, AT1G22200, AT1G22570, AT1G23140,
AT1G24380, AT1G24570, AT1G26730, AT1G27190, AT1G27690, AT1G27930, AT1G28100, AT1G28120, AT1G29010, AT1G29640, AT1G29830, AT1G30830, AT1G33050, AT1G33110, AT1G33260, AT1G33350, AT1G33590, AT1G33890, AT1G34350, AT1G34520, AT1G34570, AT1G35375, AT1G35537, AT1G35890, AT1G36675,
AT1G42440, AT1G43580, AT1G43600, AT1G44790, AT1G45170, AT1G45180, AT1G45207, AT1G45231, AT1G47670, AT1G47980, AT1G48360, AT1G48530, AT1G48660, AT1G49940, AT1G50040, AT1G50280, AT1G51120, AT1G51402, AT1G51570, AT1G51670, AT1G52420, AT1G52550, AT1G52560, AT1G53380, AT1G53801,
AT1G53930, AT1G54095, AT1G54420, AT1G54520, AT1G54770, AT1G55030, AT1G55546, AT1G55680, AT1G56460, AT1G57630, AT1G60130, AT1G60240, AT1G60770, AT1G61065, AT1G61105, AT1G61320, AT1G61930, AT1G62210, AT1G62290, AT1G62370, AT1G63580, AT1G64065, AT1G64150, AT1G64255, AT1G64628,
AT1G65710, AT1G65830, AT1G66330, AT1G67520, AT1G67820, AT1G68220, AT1G68860, AT1G69730, AT1G69900, AT1G69990, AT1G70270, AT1G70430, AT1G71070, AT1G71080, AT1G71090, AT1G72125, AT1G72160, AT1G72170, AT1G72240, AT1G72690, AT1G72740, AT1G72820, AT1G72920, AT1G72940, AT1G73560,
AT1G75730, AT1G76660, AT1G76670, AT1G76720, AT1G76780, AT1G76940, AT1G77040, AT1G77500, AT1G77520, AT1G77700, AT1G77885, AT1G77890, AT1G77992, AT1G78730, AT1G79600, AT1G80180, AT1G80230, AT1G80360, AT1G80570, AT1G80870, AT2G01275, AT2G02490, AT2G03000, AT2G03630, AT2G03913,
AT2G04070, AT2G04690, AT2G04940, AT2G05250, AT2G05260, AT2G05500, AT2G05510, AT2G05920, AT2G07120, AT2G10440, AT2G11015, AT2G13450, AT2G13463, AT2G13547, AT2G13770, AT2G14500, AT2G15240, AT2G16250, AT2G16460, AT2G16676, AT2G16955, AT2G17000, AT2G17036, AT2G17525, AT2G17845,
AT2G17920, AT2G18340, AT2G18780, AT2G18970, AT2G19160, AT2G19240, AT2G19930, AT2G19940, AT2G20030, AT2G20150, AT2G21010, AT2G21130, AT2G21520, AT2G22050, AT2G22760, AT2G22802, AT2G23920, AT2G24350, AT2G24400, AT2G24600, AT2G24617, AT2G25200, AT2G25270, AT2G25690, AT2G25790,
AT2G27090, AT2G27389, AT2G27580, AT2G27750, AT2G28426, AT2G29670, AT2G29840, AT2G30830, AT2G31335, AT2G31550, AT2G31720, AT2G31790, AT2G31800, AT2G33200, AT2G33490, AT2G33620, AT2G33730, AT2G34238, AT2G34310, AT2G34480, AT2G35155, AT2G35280, AT2G35585, AT2G35736, AT2G35738,
AT2G36220, AT2G36510, AT2G36570, AT2G36580, AT2G37120, AT2G37660, AT2G37670, AT2G38500, AT2G38710, AT2G39400, AT2G40004, AT2G40500, AT2G40630, AT2G40745, AT2G40815, AT2G41000, AT2G41590, AT2G41780, AT2G41920, AT2G42560, AT2G42640, AT2G43340, AT2G43450, AT2G43880, AT2G44090,
AT2G44670, AT2G44770, AT2G45023, AT2G45030, AT2G45120, AT2G45406, AT2G45500, AT2G46308, AT2G46550, AT2G46995, AT2G47020, AT2G47050, AT2G47560, AT2G47970, AT2G48080, AT3G01010, AT3G01850, AT3G01860, AT3G01930, AT3G02330, AT3G02340, AT3G02500, AT3G03270, AT3G03510, AT3G04320,
AT3G04890, AT3G05165, AT3G05990, AT3G06665, AT3G06890, AT3G07055, AT3G07340, AT3G07500, AT3G07570, AT3G07700, AT3G08030, AT3G08680, AT3G09540, AT3G10910, AT3G10912, AT3G11415, AT3G11470, AT3G12977, AT3G13224, AT3G14060, AT3G14067, AT3G14140, AT3G14380, AT3G15070, AT3G15357,
AT3G15395, AT3G15800, AT3G15940, AT3G17020, AT3G17150, AT3G17460, AT3G17720, AT3G18340, AT3G18815, AT3G19230, AT3G19235, AT3G19900, AT3G20350, AT3G20390, AT3G21100, AT3G21450, AT3G21680, AT3G21810, AT3G22070, AT3G22220, AT3G22240, AT3G22550, AT3G22845, AT3G24150, AT3G24570,
AT3G24580, AT3G25011, AT3G25013, AT3G26000, AT3G26470, AT3G26820, AT3G26870, AT3G27320, AT3G27420, AT3G27570, AT3G27809, AT3G28220, AT3G28790, AT3G28899, AT3G29070, AT3G29305, AT3G29310, AT3G30300, AT3G30841, AT3G31400, AT3G31910, AT3G32904, AT3G42550, AT3G42830, AT3G43110,
AT3G43153, AT3G44130, AT3G44718, AT3G44755, AT3G44765, AT3G44980, AT3G45470, AT3G45580, AT3G45840, AT3G46610, AT3G46890, AT3G47010, AT3G47020, AT3G47080, AT3G47200, AT3G47480, AT3G47540, AT3G47610, AT3G48020, AT3G48620, AT3G49550, AT3G50340, AT3G50580, AT3G50650, AT3G51140,
AT3G51265, AT3G51280, AT3G51350, AT3G51540, AT3G51720, AT3G52285, AT3G52905, AT3G53850, AT3G55940, AT3G56460, AT3G56600, AT3G57100, AT3G57110, AT3G57340, AT3G57640, AT3G58250, AT3G58430, AT3G59780, AT3G59940, AT3G60650, AT3G60910, AT3G61100, AT3G61410, AT3G61571, AT3G62285,
AT4G00165, AT4G00200, AT4G00560, AT4G00975, AT4G01170, AT4G01455, AT4G01580, AT4G02320, AT4G02370, AT4G02400, AT4G02480, AT4G04750, AT4G06479, AT4G08250, AT4G09500, AT4G09950, AT4G10390, AT4G10890, AT4G11350, AT4G11405, AT4G11690, AT4G12170, AT4G12382, AT4G12540, AT4G12690,
AT4G12820, AT4G12825, AT4G12870, AT4G13050, AT4G13160, AT4G13220, AT4G13540, AT4G13575, AT4G13800, AT4G14270, AT4G14530, AT4G14620, AT4G14622, AT4G14780, AT4G14815, AT4G14990, AT4G15563, AT4G15620, AT4G15930, AT4G16550, AT4G16980, AT4G17260, AT4G17505, AT4G17670, AT4G18230,
AT4G18422, AT4G18725, AT4G19050, AT4G19620, AT4G20095, AT4G20320, AT4G20690, AT4G20770, AT4G20840, AT4G21020, AT4G21250, AT4G22830, AT4G24110, AT4G24204, AT4G25580, AT4G25670, AT4G25672, AT4G26060, AT4G26410, AT4G26940, AT4G27250, AT4G27610, AT4G27620, AT4G27657, AT4G27875,
AT4G27880, AT4G28260, AT4G29000, AT4G29780, AT4G30880, AT4G30993, AT4G31695, AT4G32090, AT4G32110, AT4G32175, AT4G34975, AT4G35165, AT4G36580, AT4G37180, AT4G37880, AT4G37920, AT4G39320, AT4G39756, AT4G39760, AT4G40080, AT5G01200, AT5G01225, AT5G01230, AT5G01849, AT5G01910,
AT5G02350, AT5G02570, AT5G02640, AT5G03060, AT5G03980, AT5G03990, AT5G05600, AT5G05640, AT5G05720, AT5G05910, AT5G06980, AT5G07160, AT5G08450, AT5G08460, AT5G09445, AT5G09630, AT5G09670, AT5G09672, AT5G11360, AT5G11475, AT5G11650, AT5G11830, AT5G12460, AT5G12910, AT5G12930,
AT5G13030, AT5G13090, AT5G13360, AT5G14360, AT5G14590, AT5G14790, AT5G15270, AT5G16285, AT5G16286, AT5G17410, AT5G17950, AT5G17960, AT5G18490, AT5G20120, AT5G20950, AT5G21090, AT5G22320, AT5G22560, AT5G22600, AT5G23200, AT5G23610, AT5G23850, AT5G24610, AT5G24870, AT5G25170,
AT5G25430, AT5G25530, AT5G26805, AT5G26848, AT5G27650, AT5G28210, AT5G28300, AT5G28410, AT5G28824, AT5G28830, AT5G29054, AT5G34905, AT5G35405, AT5G35460, AT5G35560, AT5G35580, AT5G35631, AT5G35737, AT5G35960, AT5G36260, AT5G36960, AT5G37970, AT5G38040, AT5G39471, AT5G40090,
AT5G40100, AT5G40690, AT5G40720, AT5G41180, AT5G41460, AT5G41470, AT5G41612, AT5G41730, AT5G42232, AT5G42320, AT5G42530, AT5G42690, AT5G42765, AT5G42770, AT5G43120, AT5G43210, AT5G43870, AT5G43910, AT5G44283, AT5G44286, AT5G44390, AT5G44820, AT5G44950, AT5G44970, AT5G45540,
AT5G45700, AT5G46610, AT5G46871, AT5G47090, AT5G48240, AT5G48310, AT5G48370, AT5G48660, AT5G48960, AT5G49120, AT5G49215, AT5G49580, AT5G49665, AT5G50350, AT5G51160, AT5G51800, AT5G52660, AT5G52670, AT5G53740, AT5G54030, AT5G54170, AT5G54240, AT5G54400, AT5G54760, AT5G54930,
AT5G57210, AT5G57625, AT5G57860, AT5G58750, AT5G58784, AT5G59210, AT5G60470, AT5G60840, AT5G60966, AT5G61260, AT5G61330, AT5G63120, AT5G63350, AT5G63740, AT5G64730, AT5G65305, AT5G65620, AT5G65685, AT5G65960, AT5G66658, AT5G66970, AT5G66980, ATDUF1, ATM2, ATMAP4K ALPHA1,
ATMDAR2, ATMG00050, ATSMC2, ATUBC2-1, AUG2, AUG6, B120, BAG4, BAK1, BAM2, BGLU8, BIG, BLH4, BLH7, BLH8, BPC1, BRM, BRU6, BRX, BSK2, bZIP23, CAD1, CAM1, CAM6, CBL,
CCoAOMT1, CDC20.1, CDC6, CDG1, CDL1, CENP-C, CEP3, CHC1, CHX12, CKB1, CKX1, CLA1, CLE42, CLPP3, CNGC10, CNGC16, COR413IM1, CORI3, CPK20, CPK29, CPK32, CRCK3, CRK15, CRK19, CRK2,
CRK3, CRK34, CRK4, CRR21, CRS1, CRY1, CSLC6, CSTF64, CTL2, CYCD2;1, CYCD3;3, CYCJ18, CYP704A1, CYP71B37, CYP71B4, CYP81K2, CYP86C3, CYP94B2, CYP94D1, CYP98A3, CZF1, D27, DAR2, DAW1, DBE1,
DEK1, DGL, DIS2, DNMT2, DPD1, DRT102, DUF2, EBP, EC1.5, EDA12, EDR2, eIFiso4G1, EIL2, EMB1873, EMB2719, emb2731, emb2739, EMB2799, EML3, ER-ANT1, ERCC1, ERD2B, ERF10, ERF11, ERF13,
ERO2, ESC, ETO1, EXO70C1, FAD8, FBA4, FBH2, FEY, FLA10, FLA15, FPF1, FRS8, GA2, GA20OX1, GA3OX1, GA3OX4, GAE6, GAI, GALT1, GATA20, GAUT13, GC1, GDAP1, GDH1, GDI1,
GDU3, GH9B18, GID1B, GIP1, GLP4, GLR3.5, GPK1, GRF1, GSTU16, GSTZ1, GXMT1, HA11, HAB1, HAOX1, HAT22, HCF173, HEMB1, HEMG2, HEN2, HIK, HON4, HSP18.2, HVA22D, IPT2, iqd2,
IRT2, IRX12, JAC1, JAZ12, JMJ18, KAC2, KCO2, KCS6, KICP-02, LAC16, LBD20, LBD37, LBD4, LCR7, LGT5, LIP1, LLG1, LNO1, LOG2, LrgB, LSH8, LST8-2, LTI65, LYK4, MAF5,
MAG1, MAN7, MAPKKK6, MBD1, MBD12, MCM10, MCM2, MEE55, MEE69, MENG, MES19, MET18, MIOX1, MIR156c, MIR160a, MIR160c, MIR166c, MIR167d, MIR404, mMDH2, MORF9, mSFC1, MT2A, MTPB1, MYB1,
MYB101, MYB111, MYB19, MYB31, MYB59, MYB85, MYC2, NAC004, NAC047, NAC077, NAC093, NAC099, NACA3, NAM, NCED3, NCED9, ndhF, NDL3, NET4A, NF-YB3, NFU4, NOA1, NTL8, NTL9, NUDT4,
NUDX1, NUDX25, OASB, OCT5, OFP12, OPT7, OSB4, OZF1, PAB7, PAE1, PAT1, PCB2, PDAT, PDLP1, PES2, PFA-DSP5, PFK6, Phox2, PHT1;2, PHYB, PI4K GAMMA 7, PID2, PIL5, PIN1, PIRL1,
PKp3, PLA-I{gamma}1, PLC9, PLL1, PMP, PP2-A12, PP5.2, PP7, PPa1, PPa2, PPR596, PR5K, PRH75, PROPEP5, PSY, PTI1-4, PUB17, PUB4, PUM11, PYL7, PYR6, RAB7A, RAB7B, RAB8C, RABA2D,
RABA6a, RABE1b, RALFL30, RCY1, RFC1, RGP4, RGTA2, RHF2A, RHS8, RIC7, RLP21, RLP3, RLP38, RLP53, RLP7, RNS2, ROP10, RPI2, RPL, RPL16B, RPN10, RPS28, RPS5, RR16, RR2,
RS27A, RSL2, RTFL13, RXF12, SAC9, SAP10, SARK, SAUR29, SBE2.1, SBP1, SBT4.12, SCAMP2, SCPL19, scpl36, SCRL10, SDE5, SEOR1, SHI, SHOC1, SIG2, SIGC, SK 11, SK21, SLOMO, SLP2,
SLY2, SMC6A, SOB5, SP1L1, SPL7, SRF1, SRT1, ST2A, STN8, STP12, SUVH1, SWEET6, SYP121, SYP124, SYTA, TAG1, TET3, TGA3, THO2, TIM23-2, TKI1, TLP11, TO2, TOM22-I, TOM3,
TRX-M4, TSBtype2, U2.2, U2.4, UBC5, UBL5, UBP18, UBP19, UBP21, UBP25, UBP4, UGP3, UGT72B3, UGT74F2, UGT76E1, UGT76E11, UGT76E2, UGT78D3, ULP1D, UMAMIT22, UMAMIT8, VAG2, VAT1, VEP1, VFB1,
VPS20.1, WNK10, WRKY4, WRKY62, XBAT34, XEG113, XF1, XK-2, ZIP5

Regulon: MGP targets
Transcription factor gene: AT1G03840
Family: C2H2
Product: C2H2 and C2HC zinc fingers superfamily protein
